A KEGG organism pathway
Organism: Streptomyces liliifuscus (Prokaryotes > Bacteria > Actinomycetota > Streptomyces)
Derived from the reference map by orthology, which does not show that the pathway is active here.

## Reaction sequence 1
1. D-Galactose <=> alpha-D-Galactose (R10619, EC 5.1.3.3). Catalysed by aldose 1-epimerase: JEQ17_25135, JEQ17_31920.
2. alpha-D-Galactose => alpha-D-Galactose 1-phosphate. ATP + alpha-D-Galactose <=> ADP + alpha-D-Galactose 1-phosphate (R01092, EC 2.7.1.6). Catalysed by galactokinase: galK (JEQ17_19520).
3. alpha-D-Galactose 1-phosphate + UDP-glucose <=> UDP-alpha-D-galactose + D-Glucose 1-phosphate. UDP-glucose + alpha-D-Galactose 1-phosphate <=> D-Glucose 1-phosphate + UDP-alpha-D-galactose (R00955, EC 2.7.7.12). Catalysed by UDPglucose--hexose-1-phosphate uridylyltransferase: galT (JEQ17_19530).
4. UDP-alpha-D-galactose <=> UDP-glucose. UDP-glucose <=> UDP-alpha-D-galactose (R00291, EC 5.1.3.2). Catalysed by UDP-glucose 4-epimerase: JEQ17_41280, JEQ17_41305, galE (JEQ17_08755), galE (JEQ17_19525), JEQ17_26390, galE (JEQ17_28570).

## Further reactions
  D-Galactonate => 2-Dehydro-3-deoxy-D-galactonate. D-Galactonate <=> 2-Dehydro-3-deoxy-D-galactonate + H2O (R03033, EC 4.2.1.6). Catalysed by galactonate dehydratase: dgoD (JEQ17_46510), JEQ17_31950.
  D-Tagatose 6-phosphate <=> D-Tagatose 1,6-bisphosphate. D-Tagatose 6-phosphate + ATP <=> D-Tagatose 1,6-bisphosphate + ADP (R03236, EC 2.7.1.11). Catalysed by ATP-dependent phosphofructokinase / diphosphate-dependent phosphofructokinase: JEQ17_39870, JEQ17_15420, JEQ17_33865.
  Lactose => alpha-D-Glucose + D-Galactose. Lactose + H2O <=> alpha-D-Glucose + D-Galactose (R01678, EC 3.2.1.23). Catalysed by beta-galactosidase: JEQ17_02655, JEQ17_06610, JEQ17_09295, JEQ17_10705, JEQ17_11570.
  alpha-D-Glucose <=> alpha-D-Glucose 6-phosphate. ATP + alpha-D-Glucose <=> ADP + alpha-D-Glucose 6-phosphate (R01786, EC 2.7.1.2). Catalysed by glucokinase: JEQ17_42210, JEQ17_10875, JEQ17_12280, JEQ17_21215, JEQ17_33830.
  Galactan => D-Galactose. Galactan + H2O <=> D-Galactose + Galactan (R01105, EC 3.2.1.23). Catalysed by beta-galactosidase: JEQ17_02655, JEQ17_06610, JEQ17_09295, JEQ17_10705, JEQ17_11570; beta-galactosidase: JEQ17_43270, JEQ17_45585, JEQ17_07790, JEQ17_14020, JEQ17_15875, JEQ17_34460.
  alpha-D-Galactosyl-(1->3)-1D-myo-inositol <=> D-Galactose + myo-Inositol. alpha-D-Galactosyl-(1->3)-1D-myo-inositol + H2O <=> myo-Inositol + D-Galactose (R01194, EC 3.2.1.22). Catalysed by alpha-galactosidase: JEQ17_06685; alpha-galactosidase: JEQ17_42215, JEQ17_46495, JEQ17_02730, JEQ17_08650, JEQ17_46475.
  Raffinose => Sucrose. Raffinose + H2O <=> D-Galactose + Sucrose (R01103, EC 3.2.1.22). Catalysed by alpha-galactosidase: JEQ17_06685; alpha-galactosidase: JEQ17_42215, JEQ17_46495, JEQ17_02730, JEQ17_08650, JEQ17_46475.
  Sucrose => D-Glucose + D-Fructose. Sucrose + H2O <=> D-Fructose + D-Glucose (R00801, EC 3.2.1.20, 3.2.1.26). Catalysed by alpha-glucosidase: JEQ17_38915, JEQ17_44115, JEQ17_33310, JEQ17_35095; beta-fructofuranosidase: JEQ17_01725, JEQ17_02340.
  Raffinose => Melibiose. Raffinose + H2O <=> Melibiose + D-Fructose (R02410, EC 3.2.1.26). Catalysed by beta-fructofuranosidase: JEQ17_01725, JEQ17_02340.
  Melibiose => D-Galactose + D-Glucose. Melibiose + H2O <=> D-Galactose + D-Glucose (R01101, EC 3.2.1.22). Catalysed by alpha-galactosidase: JEQ17_06685; alpha-galactosidase: JEQ17_42215, JEQ17_46495, JEQ17_02730, JEQ17_08650, JEQ17_46475.
  Stachyose => D-Galactose + Raffinose. Stachyose + H2O <=> Raffinose + D-Galactose (R03634, EC 3.2.1.22). Catalysed by alpha-galactosidase: JEQ17_06685; alpha-galactosidase: JEQ17_42215, JEQ17_46495, JEQ17_02730, JEQ17_08650, JEQ17_46475.
  Stachyose => D-Gal alpha 1->6D-Gal alpha 1->6D-Glucose. Stachyose + H2O <=> D-Gal alpha 1->6D-Gal alpha 1->6D-Glucose + D-Fructose (R03635, EC 3.2.1.26). Catalysed by beta-fructofuranosidase: JEQ17_01725, JEQ17_02340.
  D-Gal alpha 1->6D-Gal alpha 1->6D-Glucose => Melibiose + D-Galactose. D-Gal alpha 1->6D-Gal alpha 1->6D-Glucose + H2O <=> D-Galactose + Melibiose (R05549, EC 3.2.1.22). Catalysed by alpha-galactosidase: JEQ17_06685; alpha-galactosidase: JEQ17_42215, JEQ17_46495, JEQ17_02730, JEQ17_08650, JEQ17_46475.
  D-Glucose 1-phosphate <=> UDP-glucose. UTP + D-Glucose 1-phosphate <=> Diphosphate + UDP-glucose (R00289, EC 2.7.7.9). Catalysed by UTP--glucose-1-phosphate uridylyltransferase: galU (JEQ17_19770).
  D-Glucose 1-phosphate <=> alpha-D-Glucose 6-phosphate (R00959, EC 5.4.2.2). Catalysed by phosphoglucomutase: JEQ17_41695.
  3-beta-D-Galactosyl-sn-glycerol <=> Glycerol + D-Galactose. 3-beta-D-Galactosyl-sn-glycerol + H2O <=> D-Galactose + Glycerol (R01104, EC 3.2.1.22). Catalysed by alpha-galactosidase: JEQ17_06685; alpha-galactosidase: JEQ17_42215, JEQ17_46495, JEQ17_02730, JEQ17_08650, JEQ17_46475.
  Epimelibiose <=> D-Mannose + D-Galactose. Epimelibiose + H2O <=> D-Mannose + D-Galactose (R01329, EC 3.2.1.22). Catalysed by alpha-galactosidase: JEQ17_06685; alpha-galactosidase: JEQ17_42215, JEQ17_46495, JEQ17_02730, JEQ17_08650, JEQ17_46475.
  Melibiitol <=> D-Sorbitol + D-Galactose. Melibiitol + H2O <=> D-Sorbitol + D-Galactose (R02926, EC 3.2.1.22). Catalysed by alpha-galactosidase: JEQ17_06685; alpha-galactosidase: JEQ17_42215, JEQ17_46495, JEQ17_02730, JEQ17_08650, JEQ17_46475.

Name of this pathway: Galactose metabolism - Streptomyces liliifuscus
KEGG pathway slf00052
Class: Metabolism > Carbohydrate metabolism

## Modules complete in this genome
  Galactose degradation, Leloir pathway, galactose => alpha-D-glucose-1P (M00632)
  UDP-Gal biosynthesis, Gal => UDP-Gal (M00554)
